Hydrogenophaga_aromaticivorans_glc_nh3 (FreilichLab/Supplementary_methanogenesis): One carbon pool by folate
Organism: Hydrogenophaga aromaticivorans
10 reactions and 7 genes.
The model file names no subsystems; reactions are grouped by the subsystem or pathway that their identifiers have in BiGG, VMH, KEGG or MetaCyc, so a group may be only a fragment of its pathway.

reaction | equation | compartment | EC | gene rule | PMID
rxn04954_c0: 5-methyltetrahydrofolate:NAD+ oxidoreductase | NAD + 5-Methyltetrahydrofolate <-> H+ + NADH + 5-10-Methylenetetrahydrofolate | cytosol_0 | 1.5.1.20 | fig_6666666_941697_peg_162 | -
rxn00907_c0: 5,10-methylenetetrahydrofolate:NADP+ oxidoreductase | 5-10-Methylenetetrahydrofolate + NADP <-> 5-10-Methenyltetrahydrofolate + NADPH | cytosol_0 | 1.5.1.5 | fig_6666666_941697_peg_1637 | -
rxn01652_c0: S Aminomethyldihydrolipoylprotein 6S tetrahydrofolate aminomethyltransferase ammonia forming | 5-10-Methenyltetrahydrofolate + H2O <-> H+ + 5-Formyltetrahydrofolate | cytosol_0 | 2.1.2.10 | fig_6666666_941697_peg_2728 | -
rxn01653_c0: 5-Formyltetrahydrofolate cyclo-ligase (ADP-forming) | 5-Formyltetrahydrofolate + ATP -> 5-10-Methenyltetrahydrofolate + Phosphate + ADP | cytosol_0 | 6.3.3.2 | fig_6666666_941697_peg_4188 | -
rxn01211_c0: 5,10-Methenyltetrahydrofolate 5-hydrolase(decyclizing) | 5-10-Methenyltetrahydrofolate + H2O <-> 10-Formyltetrahydrofolate + H+ | cytosol_0 | 3.5.4.9 | fig_6666666_941697_peg_1637 | -
rxn03005_c0: rxn03005 | 2 H+ + N-Formyl-GAR + Tetrahydrofolate <-> 5-10-Methenyltetrahydrofolate + GAR + H2O | cytosol_0 | 2.1.2.2 | fig_6666666_941697_peg_2728 | -
rxn02283_c0: 5-Formyltetrahydrofolate:L-glutamate N-formiminotransferase | L-Glutamate + 5-Formyltetrahydrofolate <-> H+ + N-Formyl-L-glutamate + Tetrahydrofolate | cytosol_0 | 2.1.2.5 | fig_6666666_941697_peg_684 | -
rxn00686_c0: 5,6,7,8-Tetrahydrofolate:NADP+ oxidoreductase | Tetrahydrofolate + NADP <-> H+ + Dihydrofolate + NADPH | cytosol_0 | 1.5.1.3 | fig_6666666_941697_peg_5080 or fig_6666666_941697_peg_4167 | -
rxn01602_c0: Dihydrofolate:NADP+ oxidoreductase | Dihydrofolate + NADP <-> H+ + NADPH + Folate | cytosol_0 | 1.5.1.3 | fig_6666666_941697_peg_5080 or fig_6666666_941697_peg_4167 | -
rxn00910_c0: 5-methyltetrahydrofolate:NADP+ oxidoreductase | NADP + 5-Methyltetrahydrofolate <-> H+ + 5-10-Methylenetetrahydrofolate + NADPH | cytosol_0 | 1.5.1.20 | fig_6666666_941697_peg_162 | -

Genes: fig_6666666_941697_peg_162, fig_6666666_941697_peg_2728, fig_6666666_941697_peg_5080, fig_6666666_941697_peg_4167, fig_6666666_941697_peg_1637, fig_6666666_941697_peg_4188, fig_6666666_941697_peg_684